Lyases: carbon-carbon lyases (EC 4.1) in the metabolic network bigg_iJN678 of Synechocystis sp. (strain ATCC 27184 / PCC 6803 / Kazusa)

- Glyoxalate carboligase (GLXCL): H(+) + 2 glyoxylate => CO2 + 2-hydroxy-3-oxopropanoate [cytoplasm]. Genes: ilvH and ilvG and ilvB. EC 4.1.1.47
- Oxalate decarboxylase (OXADC): H(+) + oxalate => CO2 + formate [cytoplasm]. Genes: sll1358. EC 4.1.1.2
- 2-oxoglutarate decarboxylase (OXGDC2): 2-oxoglutarate + thiamine diphosphate => CO2 + Succinate semialdehyde-thiamin diphosphate anion [cytoplasm]. Genes: menD. EC 4.1.1.71
- Phosphoenolpyruvate carboxylase (PPC): CO2 + phosphoenolpyruvate + H2O => H(+) + oxaloacetate + phosphate [cytoplasm]. Genes: ppc. EC 4.1.1.31
- Phosphopantothenoylcysteine decarboxylase (PPCDC): H(+) + N-[(R)-4-phosphopantothenoyl]-L-cysteine => CO2 + (R)-4'-phosphopantetheine [cytoplasm]. Genes: coaBC. EC 4.1.1.36
- Uroporphyrinogen decarboxylase (uroporphyrinogen III) (UPPDC1): 4 H(+) + uroporphyrinogen III => 4 CO2 + coproporphyrinogen III [cytoplasm]. Genes: hemE. EC 4.1.1.37
- Indole-3-glycerol-phosphate synthase (IGPS): 1-(2-carboxyphenylamino)-1-deoxy-D-ribulose 5-phosphate + H(+) => CO2 + (1S,2R)-1-C-(indol-3-yl)glycerol 3-phosphate + H2O [cytoplasm]. Genes: slr0546. EC 4.1.1.48
- Naphthoate synthase (NPHS): 2-succinylbenzoyl-CoA => CoA + 1,4-dihydroxy-2-naphthoate [cytoplasm]. Genes: menB. EC 4.1.3.36
- Uroporphyrinogen decarboxylase (uroporphyrinogen I) (UPPDC2): 4 H(+) + uroporphyrinogen I => coproporphyrinogen I + 4 CO2 [cytoplasm]. Genes: hemE. EC 4.1.1.37
- Sedoheptulose 1,7-bisphosphate D-glyceraldehyde-3-phosphate-lyase (FBA3): D-erythrose 4-phosphate + dihydroxyacetone phosphate <=> D-sedoheptulose 1,7-bisphosphate [cytoplasm]. Genes: fbaB or fbaA. EC 4.1.2.13
- Dihydroneopterin aldolase (DHNPA_1): a 7,8-dihydroneopterin => 6-hydroxymethyl-7,8-dihydropterin + glycolaldehyde [cytoplasm]. Genes: folB. EC 4.1.2.25
- Fructose-bisphosphate aldolase (FBA): beta-D-fructose 1,6-bisphosphate + 2 H(+) <=> glyceraldehyde 3-phosphate + dihydroxyacetone phosphate [cytoplasm]. Genes: fbaB or fbaA. EC 4.1.2.13
- Orotidine-5'-phosphate decarboxylase (OMPDC): orotidine 5'-phosphate + H(+) => UMP + CO2 [cytoplasm]. Genes: pyrF. EC 4.1.1.23
- Ribulose-bisphosphate carboxylase (RBCh): D-Ribulose 1,5-bisphosphate + O2 => 2-phosphoglycolate + (2R)-3-phosphoglycerate [cytoplasm]. Genes: cbbL and cbbS. EC 4.1.1.39
- Ribulose-bisphosphate carboxylase (RBPC): D-Ribulose 1,5-bisphosphate + CO2 + H2O => 2 (2R)-3-phosphoglycerate [cytoplasm]. Genes: cbbL and cbbS. EC 4.1.1.39
- Octaprenyl-hydroxybenzoate decarboxylase (OPHBDC): 3-Octaprenyl-4-hydroxybenzoate + H(+) => 2-Octaprenylphenol + CO2 [cytoplasm]. Genes: slr1099 or sll0936. EC 4.1.1.98
- L threonine phosphate decarboxylase (THRPDC): O-phospho-L-threonine => (R)-1-aminopropan-2-yl phosphate + CO2 [cytoplasm]. Genes: hisC. EC 4.1.1.81
- 2-dehydro-3-deoxy-phosphogluconate aldolase (DDPGA): 4-hydroxy-2-oxoglutarate <=> pyruvate + glyoxylate [cytoplasm]. Genes: eda. EC 4.1.3.16, 4.1.3.17, 4.1.3.42
- Deoxyribose-phosphate aldolase (DRPA): 2-deoxy-D-ribose 5-phosphate + 2 H(+) => glyceraldehyde 3-phosphate + acetaldehyde [cytoplasm]. Genes: deoC. EC 4.1.2.4
- Lysine decarboxylase (LYSDC): L-lysine + H(+) => CO2 + cadaverine [cytoplasm]. Genes: cad. EC 4.1.1.18
- Adenosylmethionine decarboxylase (ADMDC): S-adenosyl-L-methionine + H(+) => S-adenosyl 3-(methylsulfanyl)propylamine + CO2 [cytoplasm]. EC 4.1.1.50
- Diaminopimelate decarboxylase (DAPDC): H(+) + meso-2,6-diaminopimelate => L-lysine + CO2 [cytoplasm]. Genes: lysA. EC 4.1.1.20
- 3,4-Dihydroxy-2-butanone-4-phosphate synthase (DB4PS): D-ribulose 5-phosphate + H(+) => 2-hydroxy-3-oxobutyl phosphate + formate [cytoplasm]. Genes: ribA. EC 4.1.99.12
- D Fructose 1 phosphate D glyceraldehyde 3 phosphate lyase (FBA2): beta-D-fructose 1-phosphate <=> D-glyceraldehyde + dihydroxyacetone phosphate [cytoplasm]. Genes: fbaA. EC 4.1.2.13
- Aspartate 1-decarboxylase (ASP1DC): L-aspartate + H(+) => CO2 + beta-alanine [cytoplasm]. Genes: panD. EC 4.1.1.11
- 4-aminobenzoate synthase (ADCL): 4-amino-4-deoxychorismate => H(+) + pyruvate + 4-aminobenzoate [cytoplasm]. Genes: slr0887. EC 4.1.3.38
- Anthranilate synthase (ANS): chorismate + L-glutamine => anthranilate + H(+) + pyruvate + L-glutamate [cytoplasm]. Genes: trpG and slr0738. EC 4.1.3.27
- Arginine decarboxylase (ARGDC): H(+) + L-arginine => CO2 + agmatine [cytoplasm]. Genes: speA. EC 4.1.1.19
- Glutamate Decarboxylase (GLUDC): H(+) + L-glutamate => CO2 + 4-aminobutanoate [cytoplasm]. Genes: gad. EC 4.1.1.15
